Transport, extracellular in Photobacterium phosphoreum (part 2 of 2)
Subsystem of Photobacterium_phosphoreum_S22_bc18_testmultiplegenomes (TheMEMOLab/SalmonMicrobialGenomeAtlas_SMGA), a genome-scale metabolic model of Photobacterium phosphoreum. It holds 126 reactions and 185 genes.

65. D-mannose transport via PEP:Pyr PTS (MANpts)
   D-Mannose [extracellular space] + Phosphoenolpyruvate [cytosol] → D-Mannose 6-phosphate [cytosol] + Pyruvate [cytosol]
   Genes: (Photobacterium_phosphoreum_S22_bc18__testmultiplegenomes.RAST.CDS.4290 or Photobacterium_phosphoreum_S22_bc18__testmultiplegenomes.RAST.CDS.280 or Photobacterium_phosphoreum_S22_bc18__testmultiplegenomes.RAST.CDS.279) or Photobacterium_phosphoreum_S22_bc18__testmultiplegenomes.RAST.CDS.1870 or Photobacterium_phosphoreum_S22_bc18__testmultiplegenomes.RAST.CDS.1870 or Photobacterium_phosphoreum_S22_bc18__testmultiplegenomes.RAST.CDS.1870

66. Melibiose transport in via symport, reversible (MELIBt2r)
   H+ [extracellular space] + Melibiose [extracellular space] ⇌ H+ [cytosol] + Melibiose [cytosol]
   Genes: Photobacterium_phosphoreum_S22_bc18__testmultiplegenomes.RAST.CDS.4642 or Photobacterium_phosphoreum_S22_bc18__testmultiplegenomes.RAST.CDS.1181 or Photobacterium_phosphoreum_S22_bc18__testmultiplegenomes.RAST.CDS.4641

67. D-methionine transport via ABC system (METDabc)
   ATP [cytosol] + H2O [cytosol] + D-Methionine [extracellular space] → ADP [cytosol] + H+ [cytosol] + D-Methionine [cytosol] + phosphate [cytosol]
   Genes: Photobacterium_phosphoreum_S22_bc18__testmultiplegenomes.RAST.CDS.1991 and Photobacterium_phosphoreum_S22_bc18__testmultiplegenomes.RAST.CDS.1990

68. L-methionine S-oxide transport via ABC system (METSOX1abc)
   ATP [cytosol] + H2O [cytosol] + L-Methionine Sulfoxide [extracellular space] → ADP [cytosol] + H+ [cytosol] + L-Methionine Sulfoxide [cytosol] + phosphate [cytosol]
   Genes: Photobacterium_phosphoreum_S22_bc18__testmultiplegenomes.RAST.CDS.1990 and Photobacterium_phosphoreum_S22_bc18__testmultiplegenomes.RAST.CDS.1991

69. L-methionine R-oxide transport via ABC system (METSOX2abc)
   ATP [cytosol] + H2O [cytosol] + L-methionine-R-sulfoxide [extracellular space] → ADP [cytosol] + H+ [cytosol] + L-methionine-R-sulfoxide [cytosol] + phosphate [cytosol]
   Genes: Photobacterium_phosphoreum_S22_bc18__testmultiplegenomes.RAST.CDS.1991 and Photobacterium_phosphoreum_S22_bc18__testmultiplegenomes.RAST.CDS.1990

70. L-methionine transport via ABC system (METabc)
   ATP [cytosol] + H2O [cytosol] + L-methionine [extracellular space] → ADP [cytosol] + H+ [cytosol] + L-methionine [cytosol] + phosphate [cytosol]
   Genes: (Photobacterium_phosphoreum_S22_bc18__testmultiplegenomes.RAST.CDS.1991 and Photobacterium_phosphoreum_S22_bc18__testmultiplegenomes.RAST.CDS.1990) or (Photobacterium_phosphoreum_S22_bc18__testmultiplegenomes.RAST.CDS.1989 or Photobacterium_phosphoreum_S22_bc18__testmultiplegenomes.RAST.CDS.4076)

71. mannitol transport via PEP:Pyr PTS (MNLpts)
   D-Mannitol [extracellular space] + Phosphoenolpyruvate [cytosol] → D-Mannitol 1-phosphate [cytosol] + Pyruvate [cytosol]
   Genes: Photobacterium_phosphoreum_S22_bc18__testmultiplegenomes.RAST.CDS.280 or Photobacterium_phosphoreum_S22_bc18__testmultiplegenomes.RAST.CDS.4290 or Photobacterium_phosphoreum_S22_bc18__testmultiplegenomes.RAST.CDS.279

72. manganese transport via ABC system (MNabc), EC 3.6.3.35
   ATP [cytosol] + H2O [cytosol] + Mn2+ [extracellular space] → ADP [cytosol] + H+ [cytosol] + Mn2+ [cytosol] + phosphate [cytosol]
   Genes: Photobacterium_phosphoreum_S22_bc18__testmultiplegenomes.RAST.CDS.3775 and Photobacterium_phosphoreum_S22_bc18__testmultiplegenomes.RAST.CDS.3773 and Photobacterium_phosphoreum_S22_bc18__testmultiplegenomes.RAST.CDS.3774 and Photobacterium_phosphoreum_S22_bc18__testmultiplegenomes.RAST.CDS.3776

73. manganese transport in via proton symport (MNt2)
   H+ [extracellular space] + Mn2+ [extracellular space] → H+ [cytosol] + Mn2+ [cytosol]
   Genes: Photobacterium_phosphoreum_S22_bc18__testmultiplegenomes.RAST.CDS.3701

74. sodium transport out via proton antiport (NAt3)
   H+ [extracellular space] + Sodium [cytosol] → H+ [cytosol] + Sodium [extracellular space]
   Genes: Photobacterium_phosphoreum_S22_bc18__testmultiplegenomes.RAST.CDS.1025 or Photobacterium_phosphoreum_S22_bc18__testmultiplegenomes.RAST.CDS.1961 or Photobacterium_phosphoreum_S22_bc18__testmultiplegenomes.RAST.CDS.2647 or Photobacterium_phosphoreum_S22_bc18__testmultiplegenomes.RAST.CDS.932 or Photobacterium_phosphoreum_S22_bc18__testmultiplegenomes.RAST.CDS.2613 or Photobacterium_phosphoreum_S22_bc18__testmultiplegenomes.RAST.CDS.33 or Photobacterium_phosphoreum_S22_bc18__testmultiplegenomes.RAST.CDS.327 or Photobacterium_phosphoreum_S22_bc18__testmultiplegenomes.RAST.CDS.325 or Photobacterium_phosphoreum_S22_bc18__testmultiplegenomes.RAST.CDS.328 or Photobacterium_phosphoreum_S22_bc18__testmultiplegenomes.RAST.CDS.326 or Photobacterium_phosphoreum_S22_bc18__testmultiplegenomes.RAST.CDS.4162 or (Photobacterium_phosphoreum_S22_bc18__testmultiplegenomes.RAST.CDS.2228 or Photobacterium_phosphoreum_S22_bc18__testmultiplegenomes.RAST.CDS.2227) or Photobacterium_phosphoreum_S22_bc18__testmultiplegenomes.RAST.CDS.4182

75. Transport of Ammonium ion (NH4tb)
   Ammonium [extracellular space] ⇌ Ammonium [cytosol]

76. NADH:flavorubredoxin oxidoreductase, reversible (NHFRBOr)
   H+ + NADH + 2 Nitric oxide ⇌ H2O + Nitrous oxide + NAD+  (cytosol)
   Genes: Photobacterium_phosphoreum_S22_bc18__testmultiplegenomes.RAST.CDS.4281

77. nickel transport via ABC system (NIabc), EC 3.6.3.24
   ATP [cytosol] + H2O [cytosol] + nickel [extracellular space] → ADP [cytosol] + H+ [cytosol] + nickel [cytosol] + phosphate [cytosol]
   Genes: Photobacterium_phosphoreum_S22_bc18__testmultiplegenomes.RAST.CDS.4276 or Photobacterium_phosphoreum_S22_bc18__testmultiplegenomes.RAST.CDS.2549

78. NMN permease (NMNP)
   NMN [extracellular space] → NMN [cytosol]
   Genes: Photobacterium_phosphoreum_S22_bc18__testmultiplegenomes.RAST.CDS.3408

79. O2 transport in via diffusion (O2t5i)
   O2 [extracellular space] → O2 [cytosol]

80. Octadecanoate transport via proton symport (OCDCAt2)
   H+ [extracellular space] + octadecanoate (n-C18:0) [extracellular space] → H+ [cytosol] + octadecanoate (n-C18:0) [cytosol]
   Genes: Photobacterium_phosphoreum_S22_bc18__testmultiplegenomes.RAST.CDS.335 or Photobacterium_phosphoreum_S22_bc18__testmultiplegenomes.RAST.CDS.337 or Photobacterium_phosphoreum_S22_bc18__testmultiplegenomes.RAST.CDS.1692 or Photobacterium_phosphoreum_S22_bc18__testmultiplegenomes.RAST.CDS.1327

81. Lead (Pb+2) ABC transporter (PBt)
   ATP [cytosol] + H2O [cytosol] + Lead [cytosol] → ADP [cytosol] + H+ [cytosol] + Lead [extracellular space] + phosphate [cytosol]
   Genes: Photobacterium_phosphoreum_S22_bc18__testmultiplegenomes.RAST.CDS.1579 or Photobacterium_phosphoreum_S22_bc18__testmultiplegenomes.RAST.CDS.1916 or Photobacterium_phosphoreum_S22_bc18__testmultiplegenomes.RAST.CDS.1917

82. L-phenylalanine reversible transport via proton symport (PHEt2r)
   H+ [extracellular space] + L-phenylalanine [extracellular space] ⇌ H+ [cytosol] + L-phenylalanine [cytosol]

83. phosphate transport via ABC system (PIabc), EC 3.6.3.27
   ATP [cytosol] + H2O [cytosol] + phosphate [extracellular space] → ADP [cytosol] + H+ [cytosol] + 2 phosphate [cytosol]
   Genes: (Photobacterium_phosphoreum_S22_bc18__testmultiplegenomes.RAST.CDS.157 or Photobacterium_phosphoreum_S22_bc18__testmultiplegenomes.RAST.CDS.3747 or Photobacterium_phosphoreum_S22_bc18__testmultiplegenomes.RAST.CDS.1496) or (Photobacterium_phosphoreum_S22_bc18__testmultiplegenomes.RAST.CDS.162 or Photobacterium_phosphoreum_S22_bc18__testmultiplegenomes.RAST.CDS.1497) or (Photobacterium_phosphoreum_S22_bc18__testmultiplegenomes.RAST.CDS.164 or Photobacterium_phosphoreum_S22_bc18__testmultiplegenomes.RAST.CDS.1499) or (Photobacterium_phosphoreum_S22_bc18__testmultiplegenomes.RAST.CDS.163 or Photobacterium_phosphoreum_S22_bc18__testmultiplegenomes.RAST.CDS.1498)

84. PIt6b irreversible (PIt6bi)
   H+ [extracellular space] + phosphate [extracellular space] → H+ [cytosol] + phosphate [cytosol]
   Genes: Photobacterium_phosphoreum_S22_bc18__testmultiplegenomes.RAST.CDS.2964

85. PIt7ir
   3 Sodium [extracellular space] + phosphate [extracellular space] → 3 Sodium [cytosol] + phosphate [cytosol]
   Genes: Photobacterium_phosphoreum_S22_bc18__testmultiplegenomes.RAST.CDS.32

86. Diphosphate export via proton symport (PPIt2e)
   H+ [cytosol] + Diphosphate [cytosol] → H+ [extracellular space] + Diphosphate [extracellular space]
   Genes: Photobacterium_phosphoreum_S22_bc18__testmultiplegenomes.RAST.CDS.2964

87. 3-phenylpropionate transport via proton symport, reversible (PPPNt2r)
   H+ [extracellular space] + Phenylpropanoate [extracellular space] ⇌ H+ [cytosol] + Phenylpropanoate [cytosol]
   Genes: Photobacterium_phosphoreum_S22_bc18__testmultiplegenomes.RAST.CDS.1376 or Photobacterium_phosphoreum_S22_bc18__testmultiplegenomes.RAST.CDS.2779

88. L-proline transport via ABC system (PROabc)
   ATP [cytosol] + H2O [cytosol] + L-proline [extracellular space] → ADP [cytosol] + H+ [cytosol] + phosphate [cytosol] + L-proline [cytosol]
   Genes: Photobacterium_phosphoreum_S22_bc18__testmultiplegenomes.RAST.CDS.3239 or Photobacterium_phosphoreum_S22_bc18__testmultiplegenomes.RAST.CDS.3238 or Photobacterium_phosphoreum_S22_bc18__testmultiplegenomes.RAST.CDS.3237

89. Na+/Proline-L Symporter (PROt4)
   Sodium [extracellular space] + L-proline [extracellular space] → Sodium [cytosol] + L-proline [cytosol]
   Genes: Photobacterium_phosphoreum_S22_bc18__testmultiplegenomes.RAST.CDS.4112 or Photobacterium_phosphoreum_S22_bc18__testmultiplegenomes.RAST.CDS.4327

90. Putrescine-ABC transport (PTRCabc), EC 3.6.3.31
   ATP [cytosol] + H2O [cytosol] + Putrescine [extracellular space] → ADP [cytosol] + H+ [cytosol] + phosphate [cytosol] + Putrescine [cytosol]
   Genes: Photobacterium_phosphoreum_S22_bc18__testmultiplegenomes.RAST.CDS.1045 or (Photobacterium_phosphoreum_S22_bc18__testmultiplegenomes.RAST.CDS.3102 or Photobacterium_phosphoreum_S22_bc18__testmultiplegenomes.RAST.CDS.1044 or Photobacterium_phosphoreum_S22_bc18__testmultiplegenomes.RAST.CDS.4008) or Photobacterium_phosphoreum_S22_bc18__testmultiplegenomes.RAST.CDS.1047 or Photobacterium_phosphoreum_S22_bc18__testmultiplegenomes.RAST.CDS.1046

91. putrescine transport in via proton symport (PTRCt2)
   H+ [extracellular space] + Putrescine [extracellular space] → H+ [cytosol] + Putrescine [cytosol]
   Genes: Photobacterium_phosphoreum_S22_bc18__testmultiplegenomes.RAST.CDS.570 or Photobacterium_phosphoreum_S22_bc18__testmultiplegenomes.RAST.CDS.2521 or Photobacterium_phosphoreum_S22_bc18__testmultiplegenomes.RAST.CDS.2518 or Photobacterium_phosphoreum_S22_bc18__testmultiplegenomes.RAST.CDS.2515

92. riboflavin transport in via proton symport reversible (RIBFLVt2r)
   H+ [extracellular space] + Riboflavin [extracellular space] ⇌ H+ [cytosol] + Riboflavin [cytosol]

93. D-ribose transport via ABC system (RIBabc), EC 3.6.3.17
   ATP [cytosol] + H2O [cytosol] + D-ribose [extracellular space] → ADP [cytosol] + H+ [cytosol] + phosphate [cytosol] + D-ribose [cytosol]
   Genes: Photobacterium_phosphoreum_S22_bc18__testmultiplegenomes.RAST.CDS.3077

94. salicin transport via PEP:Pyr PTS (SALCpts)
   Phosphoenolpyruvate [cytosol] + Salicin [extracellular space] → Pyruvate [cytosol] + Salicin 6-phosphate [cytosol]
   Genes: Photobacterium_phosphoreum_S22_bc18__testmultiplegenomes.RAST.CDS.280 or Photobacterium_phosphoreum_S22_bc18__testmultiplegenomes.RAST.CDS.4290 or Photobacterium_phosphoreum_S22_bc18__testmultiplegenomes.RAST.CDS.279

95. D sorbitol transport via PEPPyr PTS (SBTpts)
   Phosphoenolpyruvate [cytosol] + D-glucitol [extracellular space] → Pyruvate [cytosol] + D-Sorbitol 6-phosphate [cytosol]
   Genes: Photobacterium_phosphoreum_S22_bc18__testmultiplegenomes.RAST.CDS.280 or Photobacterium_phosphoreum_S22_bc18__testmultiplegenomes.RAST.CDS.4290 or Photobacterium_phosphoreum_S22_bc18__testmultiplegenomes.RAST.CDS.279

96. L-serine reversible transport via proton symport (SERt2r)
   H+ [extracellular space] + L-serine [extracellular space] ⇌ H+ [cytosol] + L-serine [cytosol]
   Genes: Photobacterium_phosphoreum_S22_bc18__testmultiplegenomes.RAST.CDS.847 or Photobacterium_phosphoreum_S22_bc18__testmultiplegenomes.RAST.CDS.625 or Photobacterium_phosphoreum_S22_bc18__testmultiplegenomes.RAST.CDS.374 or Photobacterium_phosphoreum_S22_bc18__testmultiplegenomes.RAST.CDS.1798 or Photobacterium_phosphoreum_S22_bc18__testmultiplegenomes.RAST.CDS.1925

97. Siroheme transport via ABC system (SHEMEabc)
   ATP [cytosol] + H2O [cytosol] + Siroheme [extracellular space] → ADP [cytosol] + H+ [cytosol] + phosphate [cytosol] + Siroheme [cytosol]

98. sulfate transport in via proton symport (SO4t2)
   H+ [extracellular space] + sulfate [extracellular space] ⇌ H+ [cytosol] + sulfate [cytosol]
   Genes: Photobacterium_phosphoreum_S22_bc18__testmultiplegenomes.RAST.CDS.1619 or Photobacterium_phosphoreum_S22_bc18__testmultiplegenomes.RAST.CDS.929 or Photobacterium_phosphoreum_S22_bc18__testmultiplegenomes.RAST.CDS.370

99. spermidine transport via ABC system (SPMDabc), EC 3.6.3.31
   ATP [cytosol] + H2O [cytosol] + Spermidine [extracellular space] → ADP [cytosol] + H+ [cytosol] + phosphate [cytosol] + Spermidine [cytosol]
   Genes: Photobacterium_phosphoreum_S22_bc18__testmultiplegenomes.RAST.CDS.1045 or (Photobacterium_phosphoreum_S22_bc18__testmultiplegenomes.RAST.CDS.3102 or Photobacterium_phosphoreum_S22_bc18__testmultiplegenomes.RAST.CDS.4008 or Photobacterium_phosphoreum_S22_bc18__testmultiplegenomes.RAST.CDS.1044) or Photobacterium_phosphoreum_S22_bc18__testmultiplegenomes.RAST.CDS.1047 or Photobacterium_phosphoreum_S22_bc18__testmultiplegenomes.RAST.CDS.1046

100. Succintate transport via proton symport (3 H) (SUCCt2_3)
   3 H+ [extracellular space] + Succinate [extracellular space] → 3 H+ [cytosol] + Succinate [cytosol]
   Genes: Photobacterium_phosphoreum_S22_bc18__testmultiplegenomes.RAST.CDS.1622 or Photobacterium_phosphoreum_S22_bc18__testmultiplegenomes.RAST.CDS.2783

101. succinate transport via proton symport (SUCCt2r)
   H+ [extracellular space] + Succinate [extracellular space] ⇌ H+ [cytosol] + Succinate [cytosol]

102. sucrose transport via PEP:Pyr PTS (SUCpts)
   Phosphoenolpyruvate [cytosol] + Sucrose [extracellular space] → Pyruvate [cytosol] + Sucrose 6-phosphate [cytosol]
   Genes: Photobacterium_phosphoreum_S22_bc18__testmultiplegenomes.RAST.CDS.280 or Photobacterium_phosphoreum_S22_bc18__testmultiplegenomes.RAST.CDS.4290 or Photobacterium_phosphoreum_S22_bc18__testmultiplegenomes.RAST.CDS.279

103. sulfate transport via ABC system (SULabc), EC 3.6.3.25
   ATP [cytosol] + H2O [cytosol] + sulfate [extracellular space] → ADP [cytosol] + H+ [cytosol] + phosphate [cytosol] + sulfate [cytosol]
   Genes: Photobacterium_phosphoreum_S22_bc18__testmultiplegenomes.RAST.CDS.284

104. thiamine transport via ABC system (THMabc)
   ATP [cytosol] + H2O [cytosol] + Thiamin [extracellular space] → ADP [cytosol] + H+ [cytosol] + phosphate [cytosol] + Thiamin [cytosol]
   Genes: Photobacterium_phosphoreum_S22_bc18__testmultiplegenomes.RAST.CDS.2936 and Photobacterium_phosphoreum_S22_bc18__testmultiplegenomes.RAST.CDS.2937 and Photobacterium_phosphoreum_S22_bc18__testmultiplegenomes.RAST.CDS.2935

105. trehalose transport via PEP:Pyr PTS (TREpts), EC 2.7.1.69
   Phosphoenolpyruvate [cytosol] + Trehalose [extracellular space] → Pyruvate [cytosol] + alpha,alpha-Trehalose 6-phosphate [cytosol]
   Genes: Photobacterium_phosphoreum_S22_bc18__testmultiplegenomes.RAST.CDS.279 or Photobacterium_phosphoreum_S22_bc18__testmultiplegenomes.RAST.CDS.280 or Photobacterium_phosphoreum_S22_bc18__testmultiplegenomes.RAST.CDS.4290

106. L-tryptophan reversible transport via proton symport (TRPt2r)
   H+ [extracellular space] + L-tryptophan [extracellular space] ⇌ H+ [cytosol] + L-tryptophan [cytosol]
   Genes: Photobacterium_phosphoreum_S22_bc18__testmultiplegenomes.RAST.CDS.1996

107. Tetradecanoate transport via proton symport (TTDCAt2)
   H+ [extracellular space] + tetradecanoate (n-C14:0) [extracellular space] → H+ [cytosol] + tetradecanoate (n-C14:0) [cytosol]
   Genes: Photobacterium_phosphoreum_S22_bc18__testmultiplegenomes.RAST.CDS.1327 or Photobacterium_phosphoreum_S22_bc18__testmultiplegenomes.RAST.CDS.1692 or Photobacterium_phosphoreum_S22_bc18__testmultiplegenomes.RAST.CDS.335 or Photobacterium_phosphoreum_S22_bc18__testmultiplegenomes.RAST.CDS.337

108. L-tyrosine reversible transport via proton symport (TYRt2r)
   H+ [extracellular space] + L-tyrosine [extracellular space] ⇌ H+ [cytosol] + L-tyrosine [cytosol]
   Genes: Photobacterium_phosphoreum_S22_bc18__testmultiplegenomes.RAST.CDS.1490 or Photobacterium_phosphoreum_S22_bc18__testmultiplegenomes.RAST.CDS.3432 or Photobacterium_phosphoreum_S22_bc18__testmultiplegenomes.RAST.CDS.566

109. uracil transport in via proton symport (URAt2)
   H+ [extracellular space] + uracil [extracellular space] → H+ [cytosol] + uracil [cytosol]
   Genes: Photobacterium_phosphoreum_S22_bc18__testmultiplegenomes.RAST.CDS.1970 or Photobacterium_phosphoreum_S22_bc18__testmultiplegenomes.RAST.CDS.1970

110. L-valine reversible transport via proton symport (VALt2r)
   H+ [extracellular space] + L-valine [extracellular space] ⇌ H+ [cytosol] + L-valine [cytosol]

111. xanthine transport in via proton symport (XANt2)
   H+ [extracellular space] + Xanthine [extracellular space] → H+ [cytosol] + Xanthine [cytosol]
   Genes: (Photobacterium_phosphoreum_S22_bc18__testmultiplegenomes.RAST.CDS.4274 or Photobacterium_phosphoreum_S22_bc18__testmultiplegenomes.RAST.CDS.2457) or Photobacterium_phosphoreum_S22_bc18__testmultiplegenomes.RAST.CDS.2457

112. D-Xylose Reversible Transport (XYLt)
   aldehydo-D-xylose [extracellular space] ⇌ aldehydo-D-xylose [cytosol]
   Genes: Photobacterium_phosphoreum_S22_bc18__testmultiplegenomes.RAST.CDS.3987

113. zinc transport via ABC system (ZNabc), EC 3.6.3.5
   ATP [cytosol] + H2O [cytosol] + Zinc [extracellular space] → ADP [cytosol] + H+ [cytosol] + phosphate [cytosol] + Zinc [cytosol]
   Genes: (Photobacterium_phosphoreum_S22_bc18__testmultiplegenomes.RAST.CDS.451 or Photobacterium_phosphoreum_S22_bc18__testmultiplegenomes.RAST.CDS.4030) or (Photobacterium_phosphoreum_S22_bc18__testmultiplegenomes.RAST.CDS.449 or Photobacterium_phosphoreum_S22_bc18__testmultiplegenomes.RAST.CDS.4031) or (Photobacterium_phosphoreum_S22_bc18__testmultiplegenomes.RAST.CDS.4135 and (Photobacterium_phosphoreum_S22_bc18__testmultiplegenomes.RAST.CDS.450 or Photobacterium_phosphoreum_S22_bc18__testmultiplegenomes.RAST.CDS.4032))

114. Active Transport (r0974)
   Sodium [extracellular space] + (R)-Pantothenate [extracellular space] ⇌ Sodium [cytosol] + (R)-Pantothenate [cytosol]
   Genes: Photobacterium_phosphoreum_S22_bc18__testmultiplegenomes.RAST.CDS.2771 or Photobacterium_phosphoreum_S22_bc18__testmultiplegenomes.RAST.CDS.4294

115. Major Facilitator (Mfs) Tcdb:2.A.18.6.3 (r1144)
   L-glutamate [extracellular space] + Sodium [extracellular space] → L-glutamate [cytosol] + Sodium [cytosol]
   Genes: Photobacterium_phosphoreum_S22_bc18__testmultiplegenomes.RAST.CDS.1404 or Photobacterium_phosphoreum_S22_bc18__testmultiplegenomes.RAST.CDS.545 or Photobacterium_phosphoreum_S22_bc18__testmultiplegenomes.RAST.CDS.1631 or Photobacterium_phosphoreum_S22_bc18__testmultiplegenomes.RAST.CDS.1469

116. Lysine/Cadaverine antiporter (CADVt)
   1,5-Diaminopentane [cytosol] + H+ [extracellular space] + L-lysine [extracellular space] ⇌ 1,5-Diaminopentane [extracellular space] + H+ [cytosol] + L-lysine [cytosol]
   Genes: Photobacterium_phosphoreum_S22_bc18__testmultiplegenomes.RAST.CDS.3009

117. L-lysine transport out via proton antiport reversible (LYSt3r)
   H+ [extracellular space] + L-lysine [cytosol] ⇌ H+ [cytosol] + L-lysine [extracellular space]
   Genes: Photobacterium_phosphoreum_S22_bc18__testmultiplegenomes.RAST.CDS.1921

118. Copper transport via ABC system (Cuabc), EC 3.6.3.4
   ATP [cytosol] + Cu2+ [extracellular space] + H2O [cytosol] → ADP [cytosol] + Cu2+ [cytosol] + H+ [cytosol] + phosphate [cytosol]
   Genes: Photobacterium_phosphoreum_S22_bc18__testmultiplegenomes.RAST.CDS.1916 or Photobacterium_phosphoreum_S22_bc18__testmultiplegenomes.RAST.CDS.1579 or Photobacterium_phosphoreum_S22_bc18__testmultiplegenomes.RAST.CDS.1061 or Photobacterium_phosphoreum_S22_bc18__testmultiplegenomes.RAST.CDS.1917

119. Copper export via ATPase (Cut1), EC 3.6.3, 3.6.3.4
   ATP [cytosol] + Cu2+ [cytosol] + H2O [cytosol] → ADP [cytosol] + Cu2+ [extracellular space] + H+ [cytosol] + phosphate [cytosol]
   Genes: Photobacterium_phosphoreum_S22_bc18__testmultiplegenomes.RAST.CDS.1917 or Photobacterium_phosphoreum_S22_bc18__testmultiplegenomes.RAST.CDS.1061 or Photobacterium_phosphoreum_S22_bc18__testmultiplegenomes.RAST.CDS.1579 or Photobacterium_phosphoreum_S22_bc18__testmultiplegenomes.RAST.CDS.1916

120. formate transport in via proton symport (FORt2r)
   Formate [extracellular space] + H+ [extracellular space] ⇌ Formate [cytosol] + H+ [cytosol]
   Genes: Photobacterium_phosphoreum_S22_bc18__testmultiplegenomes.RAST.CDS.1880

121. OxalateFormate antiporter (OXFOt4)
   Formate [cytosol] + oxalate(2-) [extracellular space] ⇌ Formate [extracellular space] + oxalate(2-) [cytosol]
   Genes: Photobacterium_phosphoreum_S22_bc18__testmultiplegenomes.RAST.CDS.1405

122. potassium transport via uniport reversible (facilitated diffusion) (Kt1r)
   potassium [extracellular space] ⇌ potassium [cytosol]

123. potassium proton antiporter irreversible (Kt3)
   H+ [extracellular space] + potassium [cytosol] → H+ [cytosol] + potassium [extracellular space]
   Genes: Photobacterium_phosphoreum_S22_bc18__testmultiplegenomes.RAST.CDS.2349

124. potassium irreversible transport  via proton symport (Kt2)
   H+ [extracellular space] + potassium [extracellular space] → H+ [cytosol] + potassium [cytosol]
   Genes: Photobacterium_phosphoreum_S22_bc18__testmultiplegenomes.RAST.CDS.2629 or Photobacterium_phosphoreum_S22_bc18__testmultiplegenomes.RAST.CDS.3069 or (Photobacterium_phosphoreum_S22_bc18__testmultiplegenomes.RAST.CDS.2628 or Photobacterium_phosphoreum_S22_bc18__testmultiplegenomes.RAST.CDS.2564)

125. magnesium transport via ABC system (MG2abc), EC 3.6.3.2
   ATP [cytosol] + H2O [cytosol] + magnesium [extracellular space] → ADP [cytosol] + H+ [cytosol] + magnesium [cytosol] + phosphate [cytosol]

126. magnesium transport in/out via permease (no H+) (MGt5)
   magnesium [cytosol] ⇌ magnesium [extracellular space]
   Genes: Photobacterium_phosphoreum_S22_bc18__testmultiplegenomes.RAST.CDS.3991 or Photobacterium_phosphoreum_S22_bc18__testmultiplegenomes.RAST.CDS.973